Organism: Picrophilus oshimae DSM 9789. Proteins placed by automatic annotation (unreviewed entries).

Sub-pathway: L-histidine from 5-phospho-alpha-D-ribose 1-diphosphate
Step 1 of 9: ATP phosphoribosyltransferase (EC 2.4.2.17). Genes: SAMN02745355_0925 (A0A8G2FWX4)
  1-(5-phospho-beta-D-ribosyl)-ATP + diphosphate = 5-phospho-alpha-D-ribose 1-diphosphate + ATP [RHEA:18473]
Step 3 of 9: phosphoribosyl-AMP cyclohydrolase (EC 3.5.4.19); phosphoribosyl-ATP diphosphatase (EC 3.6.1.31). Genes: hisI (SAMN02745355_0931, A0A8G2FX02)
  1-(5-phospho-beta-D-ribosyl)-5'-AMP + H2O = 1-(5-phospho-beta-D-ribosyl)-5-[(5-phospho-beta-D-ribosylamino)methylideneamino]imidazole-4-carboxamide [RHEA:20049]
  1-(5-phospho-beta-D-ribosyl)-ATP + H2O = 1-(5-phospho-beta-D-ribosyl)-5'-AMP + diphosphate + H(+) [RHEA:22828]
Step 5 of 9: imidazole glycerol-phosphate synthase (EC 4.3.2.10). Genes: SAMN02745355_0930 (A0A8G2FWZ0)
  5-[(5-phospho-1-deoxy-D-ribulos-1-ylimino)methylamino]-1-(5-phospho-beta-D-ribosyl)imidazole-4-carboxamide + L-glutamine = D-erythro-1-(imidazol-4-yl)glycerol 3-phosphate + 5-amino-1-(5-phospho-beta-D-ribosyl)imidazole-4-carboxamide + L-glutamate + H(+) [RHEA:24793]
Step 5 of 9: imidazole glycerol-phosphate synthase (EC 4.3.2.10); glutaminase (EC 3.5.1.2). Genes: hisH (SAMN02745355_0928, A0A8G2FWX5)
  5-[(5-phospho-1-deoxy-D-ribulos-1-ylimino)methylamino]-1-(5-phospho-beta-D-ribosyl)imidazole-4-carboxamide + L-glutamine = D-erythro-1-(imidazol-4-yl)glycerol 3-phosphate + 5-amino-1-(5-phospho-beta-D-ribosyl)imidazole-4-carboxamide + L-glutamate + H(+) [RHEA:24793]
  L-glutamine + H2O = L-glutamate + NH4(+) [RHEA:15889]
Step 9 of 9: histidinol dehydrogenase (EC 1.1.1.23). Genes: hisD (SAMN02745355_0926, A0A8G2FX17)
  L-histidinol + 2 NAD(+) + H2O = L-histidine + 2 NADH + 3 H(+) [RHEA:20641]

Not placed at a step:
Other members. Genes: SAMN02745355_0927 (A0A8G2FWX3)

Pathway: L-histidine biosynthesis (amino-acid biosynthesis) in Picrophilus oshimae DSM 9789.
